Dimethylallyl diphosphate biosynthesis in Winogradskyella jejuensis

Class: Isoprenoid biosynthesis. Proteins placed by automatic annotation (unreviewed entries).

Other members. Genes: SAMN05444148_0218 (A0A1M5K3Z7)
